Metabolism and regulation

Organism: Eragrostis tef
Source: Plant Reactome R-ETE-2744345; GO: metabolic process (GO:0008152)

Inferred computationally, by protein orthology, from the curated rice pathway; names of forms and residue numbers follow that pathway's proteins.

Contains the pathways:
- Generation of precursor metabolites and energy
- Amino acid metabolism
- Amine and polyamine biosynthesis
- Carbohydrate metabolism
- Cofactor biosyntheses
- Detoxification
- Hormone signaling, transport, and metabolism
- Secondary metabolism
- Fatty acid and lipid metabolism
- Inorganic nutrients metabolism
- Nucleotide metabolism
- Photorespiration

Members (sub-pathways included) (1762): Et_10A_000294, Et_10A_000411, Et_10A_000447, Et_10A_000464, Et_10A_000515, Et_10A_000519, Et_10A_000528, Et_10A_000631, Et_10A_000633, Et_10A_000643, Et_10A_000652, Et_10A_000660, Et_10A_000661, Et_10A_000679, Et_10A_000682, Et_10A_000695, Et_10A_000726, Et_10A_000770, Et_10A_000772, Et_10A_000776, Et_10A_000858, Et_10A_000876, Et_10A_000932, Et_10A_001000, Et_10A_001005, Et_10A_001072, Et_10A_001128, Et_10A_001132, Et_10A_001145, Et_10A_001158, Et_10A_001167, Et_10A_001222, Et_10A_001266, Et_10A_001307, Et_10A_001354, Et_10A_001365, Et_10A_001383, Et_10A_001391, Et_10A_001425, Et_10A_001434, Et_10A_001443, Et_10A_001459, Et_10A_001491, Et_10A_001505, Et_10A_001582, Et_10A_001657, Et_10A_001689, Et_10A_001722, Et_10A_001752, Et_10A_001753, Et_10A_001754, Et_10A_001771, Et_10A_001877, Et_10A_001989, Et_10A_002016, Et_10A_002074, Et_10A_002147, Et_10B_002603, Et_10B_002717, Et_10B_002782, Et_10B_002799, Et_10B_002801, Et_10B_002828, Et_10B_002847, Et_10B_002863, Et_10B_002881, Et_10B_002933, Et_10B_002989, Et_10B_003026, Et_10B_003079, Et_10B_003101, Et_10B_003138, Et_10B_003172, Et_10B_003221, Et_10B_003279, Et_10B_003290, Et_10B_003291, Et_10B_003299, Et_10B_003308, Et_10B_003329, Et_10B_003365, Et_10B_003401, Et_10B_003470, Et_10B_003477, Et_10B_003481, Et_10B_003489, Et_10B_003496, Et_10B_003499, Et_10B_003524, Et_10B_003538, Et_10B_003546, Et_10B_003549, Et_10B_003583, Et_10B_003672, Et_10B_003749, Et_10B_003796, Et_10B_003822, Et_10B_003823, Et_10B_003825, Et_10B_003834, Et_10B_003922, Et_10B_003951, Et_10B_003967, Et_10B_003986, Et_10B_004028, Et_10B_004065, Et_10B_004121, Et_10B_004143, Et_1A_004519, Et_1A_004588, Et_1A_004969, Et_1A_005085, Et_1A_005137, Et_1A_005226, Et_1A_005250, Et_1A_005332, Et_1A_005359, Et_1A_005368, Et_1A_005382, Et_1A_005447, Et_1A_005471, Et_1A_005484, Et_1A_005496, Et_1A_005532, Et_1A_005628, Et_1A_005629, Et_1A_005633, Et_1A_005649, Et_1A_005777, Et_1A_005778, Et_1A_005780, Et_1A_005829, Et_1A_005839, Et_1A_005856, Et_1A_005878, Et_1A_005918, Et_1A_005939, Et_1A_005969, Et_1A_005975, Et_1A_005997, Et_1A_006066, Et_1A_006082, Et_1A_006132, Et_1A_006136, Et_1A_006162, Et_1A_006183, Et_1A_006184, Et_1A_006193, Et_1A_006239, Et_1A_006274, Et_1A_006342, Et_1A_006390, Et_1A_006576, Et_1A_006626, Et_1A_006627, Et_1A_006677, Et_1A_006704, Et_1A_006739, Et_1A_006770, Et_1A_006771, Et_1A_006776, Et_1A_006782, Et_1A_006785, Et_1A_006793, Et_1A_006817, Et_1A_006824, Et_1A_006850, Et_1A_006872, Et_1A_006900, Et_1A_006922, Et_1A_006959, Et_1A_006981, Et_1A_007002, Et_1A_007018, Et_1A_007019, Et_1A_007056, Et_1A_007066, Et_1A_007128, Et_1A_007151, Et_1A_007297, Et_1A_007361, Et_1A_007369, Et_1A_007370, Et_1A_007386, Et_1A_007404, Et_1A_007406, Et_1A_007433, Et_1A_007452, Et_1A_007466, Et_1A_007494, Et_1A_007521, Et_1A_007526, Et_1A_007536, Et_1A_007574, Et_1A_007576, Et_1A_007620, Et_1A_007648, Et_1A_007692, Et_1A_007723, Et_1A_007741, Et_1A_007755, Et_1A_007757, Et_1A_007758, Et_1A_007774, Et_1A_007800, Et_1A_007840, Et_1A_007889, Et_1A_007905, Et_1A_007926, Et_1A_007935, Et_1A_007965, Et_1A_007979, Et_1A_008043, Et_1A_008050, Et_1A_008080, Et_1A_008152, Et_1A_008198, Et_1A_008217, Et_1A_008226, Et_1A_008239, Et_1A_008246, Et_1A_008250, Et_1A_008255, Et_1A_008269, Et_1A_008281, Et_1A_008303, Et_1A_008314, Et_1A_008333, Et_1A_008390, Et_1A_008428, Et_1A_008429, Et_1A_008444, Et_1A_008454, Et_1A_008476, Et_1A_008519, Et_1A_008540, Et_1A_008541, Et_1A_008562, Et_1A_008593, Et_1A_008624, Et_1A_008638, Et_1A_008649, Et_1A_008658, Et_1A_008667, Et_1A_008681, Et_1A_008698, Et_1A_008789, Et_1A_008802, Et_1A_008875, Et_1A_008906, Et_1A_008959, Et_1A_009099, Et_1A_009150, Et_1A_009217, Et_1A_009221, Et_1A_009233, Et_1A_009271, Et_1A_009419, Et_1A_009452, Et_1A_009509, Et_1A_009537, Et_1A_009583, Et_1A_009605, Et_1A_009606, Et_1B_009711, Et_1B_009994, Et_1B_010206, Et_1B_010221, Et_1B_010274, Et_1B_010323, Et_1B_010353, Et_1B_010360, Et_1B_010370, Et_1B_010388, Et_1B_010414, Et_1B_010492, Et_1B_010514, Et_1B_010515, Et_1B_010521, Et_1B_010541, Et_1B_010638, Et_1B_010665, Et_1B_010672, Et_1B_010713, Et_1B_010721, Et_1B_010780, Et_1B_010800, Et_1B_010820, Et_1B_010837, Et_1B_010843, Et_1B_010855, Et_1B_010879, Et_1B_010946, Et_1B_010960, Et_1B_010971, Et_1B_011025, Et_1B_011028, Et_1B_011043, Et_1B_011081, Et_1B_011124, Et_1B_011196, Et_1B_011260, Et_1B_011269, Et_1B_011440, Et_1B_011470, Et_1B_011474, Et_1B_011535, Et_1B_011558, Et_1B_011600, Et_1B_011624, Et_1B_011625, Et_1B_011628, Et_1B_011632, Et_1B_011640, Et_1B_011646, Et_1B_011666, Et_1B_011681, Et_1B_011707, Et_1B_011733, Et_1B_011776, Et_1B_011805, Et_1B_011820, Et_1B_011825, Et_1B_011865, Et_1B_011866, Et_1B_011927, Et_1B_011942, Et_1B_012100, Et_1B_012105, Et_1B_012157, Et_1B_012173, Et_1B_012174, Et_1B_012177, Et_1B_012201, Et_1B_012207, Et_1B_012216, Et_1B_012227, Et_1B_012251, Et_1B_012268, Et_1B_012302, Et_1B_012328, Et_1B_012345, Et_1B_012350, Et_1B_012411, Et_1B_012460, Et_1B_012495, Et_1B_012518, Et_1B_012536, Et_1B_012543, Et_1B_012565, Et_1B_012590, Et_1B_012682, Et_1B_012700, Et_1B_012714, Et_1B_012733, Et_1B_012782, Et_1B_012828, Et_1B_012835, Et_1B_012886, Et_1B_013009, Et_1B_013025, Et_1B_013033, Et_1B_013037, Et_1B_013048, Et_1B_013064, Et_1B_013066, Et_1B_013074, Et_1B_013075, Et_1B_013087, Et_1B_013089, Et_1B_013118, Et_1B_013124, Et_1B_013146, Et_1B_013158, Et_1B_013225, Et_1B_013244, Et_1B_013259, Et_1B_013268, Et_1B_013281, Et_1B_013335, Et_1B_013359, Et_1B_013364, Et_1B_013379, Et_1B_013390, Et_1B_013436, Et_1B_013442, Et_1B_013449, Et_1B_013463, Et_1B_013478, Et_1B_013511, Et_1B_013567, Et_1B_013590, Et_1B_013603, Et_1B_013616, Et_1B_013659, Et_1B_013673, Et_1B_013696, Et_1B_013710, Et_1B_013773, Et_1B_013801, Et_1B_013903, Et_1B_013957, Et_1B_013963, Et_1B_014070, Et_1B_014071, Et_1B_014092, Et_1B_014095, Et_1B_014117, Et_1B_014172, Et_1B_014256, Et_1B_014265, Et_1B_014267, Et_1B_014357, Et_1B_014361, Et_1B_014400, Et_1B_014403, Et_1B_014427, Et_1B_014433, Et_2A_014577, Et_2A_014996, Et_2A_015138, Et_2A_015251, Et_2A_015330, Et_2A_015341, Et_2A_015369, Et_2A_015420, Et_2A_015421, Et_2A_015424, Et_2A_015433, Et_2A_015436, Et_2A_015450, Et_2A_015661, Et_2A_015717, Et_2A_015730, Et_2A_015755, Et_2A_015789, Et_2A_015791, Et_2A_015795, Et_2A_015800, Et_2A_015811, Et_2A_015874, Et_2A_015886, Et_2A_015917, Et_2A_015989, Et_2A_016008, Et_2A_016016, Et_2A_016034, Et_2A_016122, Et_2A_016148, Et_2A_016149, Et_2A_016168, Et_2A_016170, Et_2A_016182, Et_2A_016188, Et_2A_016217, Et_2A_016226, Et_2A_016232, Et_2A_016355, Et_2A_016364, Et_2A_016382, Et_2A_016410, Et_2A_016537, Et_2A_016593, Et_2A_016608, Et_2A_016626, Et_2A_016633, Et_2A_016657, Et_2A_016668, Et_2A_016682, Et_2A_016711, Et_2A_016718, Et_2A_016733, Et_2A_016763, Et_2A_016764, Et_2A_016806, Et_2A_016849, Et_2A_016884, Et_2A_016916, Et_2A_016920, Et_2A_016946, Et_2A_016947, Et_2A_016954, Et_2A_016960, Et_2A_016965, Et_2A_016989, Et_2A_017021, Et_2A_017027, Et_2A_017137, Et_2A_017165, Et_2A_017206, Et_2A_017227, Et_2A_017265, Et_2A_017279, Et_2A_017285, Et_2A_017298, Et_2A_017319, Et_2A_017352, Et_2A_017410, Et_2A_017418, Et_2A_017426, Et_2A_017516, Et_2A_017530, Et_2A_017536, Et_2A_017574, Et_2A_017593, Et_2A_017598, Et_2A_017618, Et_2A_017624, Et_2A_017678, Et_2A_017768, Et_2A_017775, Et_2A_017876, Et_2A_018056, Et_2A_018126, Et_2A_018131, Et_2A_018137, Et_2A_018155, Et_2A_018172, Et_2A_018187, Et_2A_018223, Et_2A_018252, Et_2A_018301, Et_2A_018320, Et_2A_018321, Et_2A_018458, Et_2A_018575, Et_2A_018592, Et_2A_018638, Et_2A_018674, Et_2A_018679, Et_2A_018848, Et_2B_018949, Et_2B_018986, Et_2B_019028, Et_2B_019525, Et_2B_019534, Et_2B_019595, Et_2B_019596, Et_2B_019598, Et_2B_019600, Et_2B_019604, Et_2B_019617, Et_2B_019620, Et_2B_019629, Et_2B_019797, Et_2B_019803, Et_2B_019847, Et_2B_019861, Et_2B_019888, Et_2B_019898, Et_2B_019905, Et_2B_019921, Et_2B_019979, Et_2B_020016, Et_2B_020030, Et_2B_020045, Et_2B_020106, Et_2B_020107, Et_2B_020121, Et_2B_020132, Et_2B_020151, Et_2B_020228, Et_2B_020230, Et_2B_020251, Et_2B_020253, Et_2B_020271, Et_2B_020286, Et_2B_020295, Et_2B_020307, Et_2B_020338, Et_2B_020421, Et_2B_020443, Et_2B_020453, Et_2B_020461, Et_2B_020596, Et_2B_020614, Et_2B_020636, Et_2B_020650, Et_2B_020658, Et_2B_020665, Et_2B_020688, Et_2B_020698, Et_2B_020724, Et_2B_020745, Et_2B_020757, Et_2B_020782, Et_2B_020800, Et_2B_020801, Et_2B_020855, Et_2B_020887, Et_2B_020911, Et_2B_020942, Et_2B_020956, Et_2B_020980, Et_2B_020982, Et_2B_020987, Et_2B_020998, Et_2B_021027, Et_2B_021031, Et_2B_021047, Et_2B_021127, Et_2B_021163, Et_2B_021220, Et_2B_021263, Et_2B_021276, Et_2B_021282, Et_2B_021316, Et_2B_021339, Et_2B_021356, Et_2B_021357, Et_2B_021399, Et_2B_021402, Et_2B_021415, Et_2B_021470, Et_2B_021473, Et_2B_021521, Et_2B_021541, Et_2B_021542, Et_2B_021595, Et_2B_021629, Et_2B_021633, Et_2B_021650, Et_2B_021781, Et_2B_021789, Et_2B_021881, Et_2B_021894, Et_2B_022054, Et_2B_022127, Et_2B_022146, Et_2B_022169, Et_2B_022177, Et_2B_022183, Et_2B_022202, Et_2B_022217, Et_2B_022230, Et_2B_022248, Et_2B_022295, Et_2B_022358, Et_2B_022359, Et_2B_022375, Et_2B_022381, Et_2B_022411, Et_2B_022520, Et_2B_022534, Et_2B_022539, Et_2B_022552, Et_2B_022598, Et_2B_022638, Et_2B_022656, Et_2B_022711, Et_2B_022732, Et_2B_022756, Et_2B_022917, Et_3A_023104, Et_3A_023197, Et_3A_023492, Et_3A_023626, Et_3A_023658, Et_3A_023668, Et_3A_023834, Et_3A_023866, Et_3A_023922, Et_3A_023940, Et_3A_023972, Et_3A_024004, Et_3A_024128, Et_3A_024167, Et_3A_024257, Et_3A_024448, Et_3A_024482, Et_3A_024504, Et_3A_024517, Et_3A_024524, Et_3A_024536, Et_3A_024589, Et_3A_024614, Et_3A_024677, Et_3A_024679, Et_3A_024711, Et_3A_024724, Et_3A_024746, Et_3A_024751, Et_3A_024765, Et_3A_024812, Et_3A_024816, Et_3A_024821, Et_3A_024858, Et_3A_024907, Et_3A_024914, Et_3A_024923, Et_3A_024960, Et_3A_024981, Et_3A_024982, Et_3A_025006, Et_3A_025010, Et_3A_025032, Et_3A_025041, Et_3A_025064, Et_3A_025150, Et_3A_025151, Et_3A_025179, Et_3A_025189, Et_3A_025194, Et_3A_025202, Et_3A_025208, Et_3A_025232, Et_3A_025239, Et_3A_025269, Et_3A_025387, Et_3A_025406, Et_3A_025432, Et_3A_025433, Et_3A_025497, Et_3A_025510, Et_3A_025583, Et_3A_025613, Et_3A_025690, Et_3A_025788, Et_3A_025791, Et_3A_025807, Et_3A_025842, Et_3A_025860, Et_3A_025867, Et_3A_025926, Et_3A_025933, Et_3A_025959, Et_3A_025970, Et_3A_025984, Et_3A_025995, Et_3A_026015, Et_3A_026039, Et_3A_026044, Et_3A_026053, Et_3A_026069, Et_3A_026081, Et_3A_026104, Et_3A_026109, Et_3A_026120, Et_3A_026164, Et_3A_026165, Et_3A_026206, Et_3A_026317, Et_3A_026371, Et_3A_026379, Et_3A_026396, Et_3A_026500, Et_3A_026507, Et_3A_026516, Et_3A_026537, Et_3A_026558, Et_3A_026590, Et_3A_026616, Et_3A_026673, Et_3A_026802, Et_3A_026803, Et_3A_026818, Et_3A_026830, Et_3A_026857, Et_3A_026865, Et_3A_026867, Et_3A_026877, Et_3A_026927, Et_3A_026968, Et_3A_026985, Et_3A_027021, Et_3A_027092, Et_3A_027205, Et_3A_027310, Et_3A_027374, Et_3A_027377, Et_3A_027379, Et_3B_027527, Et_3B_027849, Et_3B_027969, Et_3B_028120, Et_3B_028131, Et_3B_028214, Et_3B_028263, Et_3B_028269, Et_3B_028289, Et_3B_028333, Et_3B_028385, Et_3B_028461, Et_3B_028562, Et_3B_028573, Et_3B_028592, Et_3B_028680, Et_3B_028832, Et_3B_028854, Et_3B_028883, Et_3B_028888, Et_3B_028892, Et_3B_028895, Et_3B_028908, Et_3B_028918, Et_3B_028922, Et_3B_028963, Et_3B_029001, Et_3B_029029, Et_3B_029053, Et_3B_029055, Et_3B_029096, Et_3B_029111, Et_3B_029145, Et_3B_029152, Et_3B_029184, Et_3B_029208, Et_3B_029211, Et_3B_029216, Et_3B_029245, Et_3B_029284, Et_3B_029294, Et_3B_029304, Et_3B_029350, Et_3B_029351, Et_3B_029372, Et_3B_029374, Et_3B_029386, Et_3B_029392, Et_3B_029407, Et_3B_029415, Et_3B_029438, Et_3B_029446, Et_3B_029527, Et_3B_029536, Et_3B_029572, Et_3B_029582, Et_3B_029587, Et_3B_029596, Et_3B_029599, Et_3B_029611, Et_3B_029618, Et_3B_029641, Et_3B_029647, Et_3B_029696, Et_3B_029761, Et_3B_029782, Et_3B_029809, Et_3B_029820, Et_3B_029850, Et_3B_029884, Et_3B_029961, Et_3B_030160, Et_3B_030165, Et_3B_030169, Et_3B_030178, Et_3B_030210, Et_3B_030224, Et_3B_030233, Et_3B_030300, Et_3B_030318, Et_3B_030328, Et_3B_030347, Et_3B_030351, Et_3B_030386, Et_3B_030415, Et_3B_030423, Et_3B_030427, Et_3B_030444, Et_3B_030478, Et_3B_030484, Et_3B_030493, Et_3B_030515, Et_3B_030669, Et_3B_030720, Et_3B_030732, Et_3B_030751, Et_3B_030764, Et_3B_030876, Et_3B_030878, Et_3B_030882, Et_3B_030896, Et_3B_030898, Et_3B_030902, Et_3B_030946, Et_3B_031025, Et_3B_031206, Et_3B_031214, Et_3B_031254, Et_3B_031266, Et_3B_031302, Et_3B_031346, Et_3B_031347, Et_3B_031396, Et_3B_031442, Et_3B_031470, Et_3B_031497, Et_3B_031624, Et_3B_031646, Et_3B_031719, Et_3B_031732, Et_3B_031733, Et_4A_031960, Et_4A_032002, Et_4A_032005, Et_4A_032006, Et_4A_032117, Et_4A_032214, Et_4A_032267, Et_4A_032415, Et_4A_032463, Et_4A_032492, Et_4A_032522, Et_4A_032535, Et_4A_032554, Et_4A_032555, Et_4A_032561, Et_4A_032625, Et_4A_032650, Et_4A_032766, Et_4A_032774, Et_4A_032822, Et_4A_032825, Et_4A_032861, Et_4A_032871, Et_4A_032874, Et_4A_032900, Et_4A_032967, Et_4A_032984, Et_4A_032998, Et_4A_033015, Et_4A_033070, Et_4A_033076, Et_4A_033109, Et_4A_033118, Et_4A_033175, Et_4A_033230, Et_4A_033275, Et_4A_033342, Et_4A_033388, Et_4A_033452, Et_4A_033543, Et_4A_033560, Et_4A_033577, Et_4A_033580, Et_4A_033619, Et_4A_033625, Et_4A_033638, Et_4A_033669, Et_4A_033711, Et_4A_033728, Et_4A_033729, Et_4A_033739, Et_4A_033742, Et_4A_033763, Et_4A_033764, Et_4A_033824, Et_4A_033863, Et_4A_033950, Et_4A_033961, Et_4A_033964, Et_4A_033967, Et_4A_033974, Et_4A_033980, Et_4A_034020, Et_4A_034079, Et_4A_034101, Et_4A_034116, Et_4A_034194, Et_4A_034221, Et_4A_034238, Et_4A_034262, Et_4A_034336, Et_4A_034363, Et_4A_034369, Et_4A_034393, Et_4A_034452, Et_4A_034488, Et_4A_034523, Et_4A_034531, Et_4A_034532, Et_4A_034551, Et_4A_034559, Et_4A_034577, Et_4A_034618, Et_4A_034630, Et_4A_034712, Et_4A_034724, Et_4A_034734, Et_4A_034742, Et_4A_034758, Et_4A_034786, Et_4A_034815, Et_4A_034840, Et_4A_034848, Et_4A_034863, Et_4A_034864, Et_4A_034903, Et_4A_034904, Et_4A_034905, Et_4A_034917, Et_4A_034927, Et_4A_034931, Et_4A_034969, Et_4A_034970, Et_4A_034978, Et_4A_035008, Et_4A_035012, Et_4A_035013, Et_4A_035052, Et_4A_035064, Et_4A_035091, Et_4A_035105, Et_4A_035110, Et_4A_035169, Et_4A_035172, Et_4A_035292, Et_4A_035312, Et_4A_035352, Et_4A_035392, Et_4A_035465, Et_4A_035476, Et_4A_035586, Et_4A_035690, Et_4A_035731, Et_4A_035733, Et_4A_035799, Et_4A_035874, Et_4A_035972, Et_4A_035979, Et_4A_035980, Et_4B_036197, Et_4B_036219, Et_4B_036223, Et_4B_036332, Et_4B_036415, Et_4B_036463, Et_4B_036517, Et_4B_036620, Et_4B_036649, Et_4B_036677, Et_4B_036726, Et_4B_036740, Et_4B_036741, Et_4B_036746, Et_4B_036774, Et_4B_036835, Et_4B_036959, Et_4B_036981, Et_4B_036988, Et_4B_037022, Et_4B_037026, Et_4B_037043, Et_4B_037110, Et_4B_037159, Et_4B_037161, Et_4B_037182, Et_4B_037202, Et_4B_037238, Et_4B_037242, Et_4B_037248, Et_4B_037253, Et_4B_037337, Et_4B_037353, Et_4B_037394, Et_4B_037445, Et_4B_037454, Et_4B_037519, Et_4B_037567, Et_4B_037618, Et_4B_037690, Et_4B_037711, Et_4B_037762, Et_4B_037769, Et_4B_037790, Et_4B_037791, Et_4B_037821, Et_4B_037827, Et_4B_037860, Et_4B_037872, Et_4B_037873, Et_4B_037879, Et_4B_037885, Et_4B_037911, Et_4B_037913, Et_4B_037972, Et_4B_038021, Et_4B_038108, Et_4B_038120, Et_4B_038126, Et_4B_038134, Et_4B_038135, Et_4B_038152, Et_4B_038230, Et_4B_038233, Et_4B_038246, Et_4B_038270, Et_4B_038298, Et_4B_038342, Et_4B_038384, Et_4B_038408, Et_4B_038442, Et_4B_038477, Et_4B_038502, Et_4B_038519, Et_4B_038581, Et_4B_038628, Et_4B_038631, Et_4B_038648, Et_4B_038660, Et_4B_038661, Et_4B_038672, Et_4B_038687, Et_4B_038694, Et_4B_038712, Et_4B_038813, Et_4B_038863, Et_4B_038882, Et_4B_038886, Et_4B_038909, Et_4B_038911, Et_4B_038921, Et_4B_038948, Et_4B_038981, Et_4B_039015, Et_4B_039024, Et_4B_039025, Et_4B_039060, Et_4B_039062, Et_4B_039063, Et_4B_039077, Et_4B_039085, Et_4B_039086, Et_4B_039089, Et_4B_039122, Et_4B_039123, Et_4B_039129, Et_4B_039161, Et_4B_039167, Et_4B_039195, Et_4B_039280, Et_4B_039339, Et_4B_039443, Et_4B_039519, Et_4B_039538, Et_4B_039581, Et_4B_039585, Et_4B_039616, Et_4B_039685, Et_4B_039856, Et_4B_039861, Et_4B_039869, Et_4B_039883, Et_4B_039917, Et_4B_039959, Et_4B_039998, Et_4B_040053, Et_4B_040060, Et_4B_040072, Et_4B_040079, Et_4B_040091, Et_4B_040095, Et_5A_040384, Et_5A_040491, Et_5A_040554, Et_5A_040567, Et_5A_040571, Et_5A_040578, Et_5A_040653, Et_5A_040663, Et_5A_040713, Et_5A_040915, Et_5A_040921, Et_5A_040934, Et_5A_040968, Et_5A_040984, Et_5A_041010, Et_5A_041029, Et_5A_041062, Et_5A_041071, Et_5A_041073, Et_5A_041074, Et_5A_041099, Et_5A_041124, Et_5A_041126, Et_5A_041172, Et_5A_041200, Et_5A_041218, Et_5A_041223, Et_5A_041254, Et_5A_041305, Et_5A_041365, Et_5A_041491, Et_5A_041498, Et_5A_041508, Et_5A_041577, Et_5A_041587, Et_5A_041633, Et_5A_041700, Et_5A_041704, Et_5A_041718, Et_5A_041761, Et_5A_041779, Et_5A_041802, Et_5A_041846, Et_5A_041877, Et_5A_041903, Et_5A_041916, Et_5A_041924, Et_5A_041927, Et_5A_041936, Et_5A_041974, Et_5A_041985, Et_5A_041998, Et_5A_042023, Et_5A_042029, Et_5A_042081, Et_5A_042093, Et_5A_042133, Et_5A_042145, Et_5A_042200, Et_5A_042267, Et_5A_042320, Et_5A_042492, Et_5A_042512, Et_5A_042581, Et_5A_042655, Et_5A_042657, Et_5A_042665, Et_5A_042682, Et_5A_042763, Et_5A_042768, Et_5A_042870, Et_5B_043094, Et_5B_043378, Et_5B_043383, Et_5B_043391, Et_5B_043411, Et_5B_043589, Et_5B_043597, Et_5B_043647, Et_5B_043659, Et_5B_043674, Et_5B_043677, Et_5B_043714, Et_5B_043718, Et_5B_043738, Et_5B_043768, Et_5B_043771, Et_5B_043774, Et_5B_043775, Et_5B_043840, Et_5B_043922, Et_5B_043981, Et_5B_044014, Et_5B_044100, Et_5B_044148, Et_5B_044157, Et_5B_044179, Et_5B_044200, Et_5B_044239, Et_5B_044287, Et_5B_044314, Et_5B_044322, Et_5B_044325, Et_5B_044337, Et_5B_044384, Et_5B_044386, Et_5B_044437, Et_5B_044454, Et_5B_044524, Et_5B_044551, Et_5B_044582, Et_5B_044592, Et_5B_044594, Et_5B_044603, Et_5B_044658, Et_5B_044674, Et_5B_044703, Et_5B_044706, Et_5B_044771, Et_5B_044795, Et_5B_044866, Et_5B_044939, Et_5B_044989, Et_5B_045110, Et_5B_045118, Et_5B_045241, Et_5B_045289, Et_5B_045410, Et_5B_045416, Et_5B_045434, Et_5B_045489, Et_5B_045521, Et_5B_045588, Et_5B_045609, Et_6A_045993, Et_6A_046013, Et_6A_046197, Et_6A_046201, Et_6A_046207, Et_6A_046239, Et_6A_046240, Et_6A_046244, Et_6A_046249, Et_6A_046252, Et_6A_046339, Et_6A_046380, Et_6A_046488, Et_6A_046531, Et_6A_046532, Et_6A_046538, Et_6A_046581, Et_6A_046597, Et_6A_046638, Et_6A_046644, Et_6A_046655, Et_6A_046709, Et_6A_046737, Et_6A_046805, Et_6A_046818, Et_6A_046853, Et_6A_046924, Et_6A_046932, Et_6A_046948, Et_6A_047002, Et_6A_047025, Et_6A_047044, Et_6A_047151, Et_6A_047190, Et_6A_047237, Et_6A_047434, Et_6A_047441, Et_6A_047545, Et_6A_047629, Et_6A_047678, Et_6A_047695, Et_6A_047759, Et_6A_047800, Et_6A_047821, Et_6A_047824, Et_6A_047890, Et_6A_047920, Et_6A_047939, Et_6A_048054, Et_6B_048335, Et_6B_048349, Et_6B_048482, Et_6B_048495, Et_6B_048498, Et_6B_048508, Et_6B_048592, Et_6B_048621, Et_6B_048622, Et_6B_048672, Et_6B_048744, Et_6B_048752, Et_6B_048861, Et_6B_048947, Et_6B_048966, Et_6B_048971, Et_6B_049049, Et_6B_049057, Et_6B_049065, Et_6B_049197, Et_6B_049302, Et_6B_049357, Et_6B_049364, Et_6B_049441, Et_6B_049536, Et_6B_049569, Et_6B_049586, Et_6B_049615, Et_6B_049737, Et_6B_049806, Et_6B_049822, Et_6B_049955, Et_6B_050104, Et_6B_050127, Et_7A_050580, Et_7A_050687, Et_7A_050698, Et_7A_050728, Et_7A_050813, Et_7A_050893, Et_7A_050904, Et_7A_050910, Et_7A_050960, Et_7A_051045, Et_7A_051058, Et_7A_051103, Et_7A_051169, Et_7A_051191, Et_7A_051207, Et_7A_051219, Et_7A_051228, Et_7A_051230, Et_7A_051254, Et_7A_051299, Et_7A_051318, Et_7A_051324, Et_7A_051357, Et_7A_051406, Et_7A_051519, Et_7A_051586, Et_7A_051622, Et_7A_051650, Et_7A_051749, Et_7A_051762, Et_7A_051797, Et_7A_051846, Et_7A_051868, Et_7A_051881, Et_7A_051894, Et_7A_051920, Et_7A_051944, Et_7A_052018, Et_7A_052024, Et_7A_052033, Et_7A_052052, Et_7A_052057, Et_7A_052072, Et_7A_052220, Et_7A_052222, Et_7A_052223, Et_7A_052230, Et_7A_052244, Et_7A_052245, Et_7A_052257, Et_7A_052333, Et_7A_052336, Et_7A_052338, Et_7A_052358, Et_7A_052383, Et_7A_052385, Et_7A_052406, Et_7A_052430, Et_7A_052459, Et_7A_052492, Et_7A_052540, Et_7A_052546, Et_7A_052558, Et_7A_052641, Et_7A_052689, Et_7A_052694, Et_7A_052738, Et_7A_052820, Et_7A_052828, Et_7A_052839, Et_7A_052844, Et_7A_053015, Et_7A_053045, Et_7A_053133, Et_7A_053178, Et_7B_053286, Et_7B_053629, Et_7B_053631, Et_7B_053670, Et_7B_053755, Et_7B_053781, Et_7B_053827, Et_7B_053864, Et_7B_053899, Et_7B_053910, Et_7B_053948, Et_7B_053968, Et_7B_053970, Et_7B_053981, Et_7B_054052, Et_7B_054070, Et_7B_054090, Et_7B_054146, Et_7B_054195, Et_7B_054238, Et_7B_054316, Et_7B_054336, Et_7B_054343, Et_7B_054383, Et_7B_054403, Et_7B_054428, Et_7B_054451, Et_7B_054478, Et_7B_054537, Et_7B_054544, Et_7B_054584, Et_7B_054668, Et_7B_054672, Et_7B_054675, Et_7B_054692, Et_7B_054700, Et_7B_054709, Et_7B_054840, Et_7B_054859, Et_7B_054872, Et_7B_054874, Et_7B_054881, Et_7B_054904, Et_7B_054941, Et_7B_054958, Et_7B_054963, Et_7B_054984, Et_7B_055004, Et_7B_055033, Et_7B_055035, Et_7B_055047, Et_7B_055099, Et_7B_055119, Et_7B_055154, Et_7B_055179, Et_7B_055255, Et_7B_055379, Et_7B_055453, Et_7B_055461, Et_7B_055505, Et_7B_055514, Et_7B_055516, Et_7B_055538, Et_7B_055588, Et_7B_055608, Et_7B_055679, Et_7B_055695, Et_7B_055881, Et_7B_055946, Et_7B_055947, Et_7B_055988, Et_7B_055989, Et_7B_056011, Et_8A_056227, Et_8A_056474, Et_8A_056501, Et_8A_056537, Et_8A_056556, Et_8A_056560, Et_8A_056623, Et_8A_056707, Et_8A_056730, Et_8A_056735, Et_8A_056826, Et_8A_056828, Et_8A_056829, Et_8A_056905, Et_8A_056931, Et_8A_056937, Et_8A_056953, Et_8A_057035, Et_8A_057043, Et_8A_057101, Et_8A_057197, Et_8A_057212, Et_8A_057214, Et_8A_057220, Et_8A_057247, Et_8A_057249, Et_8A_057266, Et_8A_057272, Et_8A_057323, Et_8A_057440, Et_8A_057441, Et_8A_057453, Et_8A_057485, Et_8A_057491, Et_8A_057492, Et_8A_057508, Et_8A_057522, Et_8A_057576, Et_8A_057622, Et_8A_057634, Et_8A_057659, Et_8A_057684, Et_8A_057718, Et_8A_057725, Et_8A_057768, Et_8A_057769, Et_8A_057804, Et_8A_057893, Et_8A_057961, Et_8A_058004, Et_8A_058043, Et_8A_058058, Et_8A_058153, Et_8A_058169, Et_8A_058245, Et_8A_058309, Et_8A_058344, Et_8A_058421, Et_8A_058472, Et_8B_058726, Et_8B_058912, Et_8B_058931, Et_8B_058933, Et_8B_059059, Et_8B_059083, Et_8B_059094, Et_8B_059201, Et_8B_059202, Et_8B_059263, Et_8B_059294, Et_8B_059301, Et_8B_059318, Et_8B_059402, Et_8B_059405, Et_8B_059449, Et_8B_059470, Et_8B_059473, Et_8B_059536, Et_8B_059555, Et_8B_059571, Et_8B_059576, Et_8B_059585, Et_8B_059606, Et_8B_059624, Et_8B_059632, Et_8B_059682, Et_8B_059781, Et_8B_059793, Et_8B_059816, Et_8B_059828, Et_8B_059839, Et_8B_059927, Et_8B_059929, Et_8B_059980, Et_8B_059993, Et_8B_060010, Et_8B_060019, Et_8B_060072, Et_8B_060077, Et_8B_060097, Et_8B_060098, Et_8B_060144, Et_8B_060164, Et_8B_060248, Et_8B_060342, Et_8B_060371, Et_8B_060388, Et_8B_060392, Et_8B_060404, Et_8B_060421, Et_8B_060520, Et_8B_060548, Et_8B_060601, Et_8B_060681, Et_8B_060803, Et_8B_060853, Et_9A_061112, Et_9A_061226, Et_9A_061239, Et_9A_061415, Et_9A_061447, Et_9A_061454, Et_9A_061455, Et_9A_061461, Et_9A_061492, Et_9A_061505, Et_9A_061513, Et_9A_061648, Et_9A_061663, Et_9A_061732, Et_9A_061740, Et_9A_061763, Et_9A_061814, Et_9A_061837, Et_9A_061853, Et_9A_061947, Et_9A_061969, Et_9A_062023, Et_9A_062061, Et_9A_062126, Et_9A_062140, Et_9A_062163, Et_9A_062164, Et_9A_062184, Et_9A_062258, Et_9A_062273, Et_9A_062275, Et_9A_062311, Et_9A_062315, Et_9A_062370, Et_9A_062374, Et_9A_062379, Et_9A_062385, Et_9A_062394, Et_9A_062407, Et_9A_062410, Et_9A_062435, Et_9A_062440, Et_9A_062481, Et_9A_062482, Et_9A_062500, Et_9A_062511, Et_9A_062524, Et_9A_062537, Et_9A_062575, Et_9A_062578, Et_9A_062587, Et_9A_062643, Et_9A_062689, Et_9A_062826, Et_9A_062832, Et_9A_062854, Et_9A_062905, Et_9A_062926, Et_9A_063036, Et_9A_063233, Et_9A_063265, Et_9A_063277, Et_9A_063293, Et_9A_063364, Et_9A_063528, Et_9A_063529, Et_9B_063669, Et_9B_063914, Et_9B_064025, Et_9B_064030, Et_9B_064053, Et_9B_064087, Et_9B_064149, Et_9B_064167, Et_9B_064239, Et_9B_064322, Et_9B_064376, Et_9B_064391, Et_9B_064414, Et_9B_064420, Et_9B_064425, Et_9B_064500, Et_9B_064520, Et_9B_064542, Et_9B_064566, Et_9B_064610, Et_9B_064611, Et_9B_064623, Et_9B_064686, Et_9B_064694, Et_9B_064721, Et_9B_064829, Et_9B_064835, Et_9B_064862, Et_9B_064870, Et_9B_064918, Et_9B_064922, Et_9B_064927, Et_9B_064935, Et_9B_064946, Et_9B_064970, Et_9B_064984, Et_9B_064986, Et_9B_065012, Et_9B_065015, Et_9B_065045, Et_9B_065046, Et_9B_065064, Et_9B_065084, Et_9B_065110, Et_9B_065138, Et_9B_065140, Et_9B_065206, Et_9B_065244, Et_9B_065372, Et_9B_065390, Et_9B_065446, Et_9B_065470, Et_9B_065564, Et_9B_065710, Et_9B_065756, Et_9B_065823, Et_9B_065849, Et_9B_065891, Et_9B_065961, Et_9B_065966, Et_9B_065985, Et_9B_066039, Et_9B_066141
Oryza sativa Japonica Group genes: CPK13, CPK5, RBOHE, RBOHF